A KEGG organism pathway
Organism: Fibrella aestuarina (Prokaryotes > Bacteria > Bacteroidota > Fibrella)
Genes are placed on KEGG's reference pathway by orthology. The organism may not use every step.

[Reactions]
- Delta7-Avenasterol => 5-Dehydroavenasterol. Delta7-Avenasterol + 2 Ferrocytochrome b5 + Oxygen + 2 H+ <=> 5-Dehydroavenasterol + 2 Ferricytochrome b5 + 2 H2O (R07486, EC 1.14.19.20). Catalysed by Delta7-sterol 5-desaturase: FAES_3530.
- Episterol => 5-Dehydroepisterol. Episterol + 2 Ferrocytochrome b5 + Oxygen + 2 H+ <=> 5-Dehydroepisterol + 2 Ferricytochrome b5 + 2 H2O (R07491, EC 1.14.19.20). Catalysed by Delta7-sterol 5-desaturase: FAES_3530.
- Lathosterol => 7-Dehydrocholesterol. Lathosterol + 2 Ferrocytochrome b5 + Oxygen + 2 H+ <=> 7-Dehydrocholesterol + 2 Ferricytochrome b5 + 2 H2O (R07215, EC 1.14.19.20). Catalysed by Delta7-sterol 5-desaturase: FAES_3530.
- Episterol => 5,7,24(28)-Ergostatrienol. Episterol + 2 Ferrocytochrome b5 + Oxygen + 2 H+ <=> 5,7,24(28)-Ergostatrienol + 2 Ferricytochrome b5 + 2 H2O (R07505). Catalysed by Delta7-sterol 5-desaturase: FAES_3530.

[Compounds on the reference map, across all species]
Cholesterol; trans,trans-Farnesyl diphosphate; Squalene; (S)-2,3-Epoxysqualene; 7-Dehydrocholesterol; Lathosterol; Calcidiol; Calcitriol; Ergosterol; Lanosterol; beta-Sitosterol; Campesterol; Desmosterol; Cycloartenol; Obtusifoliol; Cycloeucalenol; Cholesterol ester; Presqualene diphosphate; 5alpha-Cholest-8-en-3beta-ol; Fecosterol; 4alpha-Methylzymosterol; 7-Dehydrodesmosterol; 14-Demethyllanosterol; 24,25-Dihydrolanosterol; Zymosterol; 5alpha-Cholesta-7,24-dien-3beta-ol; Ergosta-5,7,22,24(28)-tetraen-3beta-ol; Vitamin D2; Stigmasterol; Vitamin D3; Secalciferol; Brassicasterol; Isofucosterol; 24-Methylidenecycloartanol; 4,4-Dimethyl-5alpha-cholesta-8,14,24-trien-3beta-ol; 4alpha-Methyl-5alpha-ergosta-8,14,24(28)-trien-3beta-ol; 24-Methylenelophenol; 24-Ethylidenelophenol; 4alpha-Methylfecosterol; Episterol; 5-Dehydroepisterol; 24-Methylenecholesterol; Delta7-Avenasterol; 5-Dehydroavenasterol; 4alpha-Methylzymosterol-4-carboxylate; 3-Keto-4-methylzymosterol; 4,4-Dimethyl-5alpha-cholesta-8-en-3beta-ol; Calcitetrol; 24-epi-Campesterol; 4alpha-Carboxy-5alpha-cholesta-8,24-dien-3beta-ol; 3beta-Hydroxy-4beta,14alpha-dimethyl-9beta,19-cyclo-5alpha-ergost-24(24(1))-en-4alpha-carboxylate; 3beta-Hydroxyergosta-7,24(24(1))-dien-4alpha-carboxylate; 4alpha-Carboxy-stigmasta-7,24(24(1))-dien-3beta-ol; Cycloeucalenone; Episterone; Avenastenone; Zymosterone

The pathway described above: Steroid biosynthesis - Fibrella aestuarina
KEGG pathway fae00100
Class: Metabolism > Lipid metabolism

[Related pathways]
- Terpenoid backbone biosynthesis; Steroid degradation
